UDP-N-acetyl-alpha-D-glucosamine biosynthesis in Solilutibacter tolerans

Class: Nucleotide-sugar biosynthesis. Proteins placed by automatic annotation (unreviewed entries).

Sub-pathway: UDP-N-acetyl-alpha-D-glucosamine from N-acetyl-alpha-D-glucosamine 1-phosphate
Step 1 of 1: UDP-N-acetylglucosamine diphosphorylase (EC 2.7.7.23); glucosamine-1-phosphate N-acetyltransferase (EC 2.3.1.157). Genes: glmU (SAMN05421546_2408, A0A1N6Y7M3)
  N-acetyl-alpha-D-glucosamine 1-phosphate + UTP + H(+) = UDP-N-acetyl-alpha-D-glucosamine + diphosphate [RHEA:13509]
  alpha-D-glucosamine 1-phosphate + acetyl-CoA = N-acetyl-alpha-D-glucosamine 1-phosphate + CoA + H(+) [RHEA:13725]
